RNA biosynthesis > transcriptional regulation > transcription factor (C2H2-ZF)
Sequoiadendron giganteum, MapMan bin assignment (PLAZA 5.0)

Identifier: 15.5.15
Parent bin: RNA biosynthesis > transcriptional regulation

Genes assigned to this bin (56):
SEGI_00495, SEGI_00942, SEGI_01465, SEGI_01613, SEGI_02862, SEGI_03018, SEGI_03989, SEGI_04029, SEGI_05062, SEGI_05630, SEGI_06019, SEGI_07175, SEGI_07232, SEGI_07406, SEGI_07739, SEGI_08912, SEGI_09071, SEGI_09770, SEGI_10370, SEGI_11118, SEGI_11711, SEGI_11811, SEGI_13398, SEGI_15107, SEGI_15914,
SEGI_16119, SEGI_17344, SEGI_19879, SEGI_19955, SEGI_20458, SEGI_20592, SEGI_21365, SEGI_22827, SEGI_23123, SEGI_25277, SEGI_26403, SEGI_27594, SEGI_27692, SEGI_28925, SEGI_29477, SEGI_30591, SEGI_31517, SEGI_32318, SEGI_33194, SEGI_33334, SEGI_35029, SEGI_36271, SEGI_36490, SEGI_36820, SEGI_37376,
SEGI_37849, SEGI_37902, SEGI_37940, SEGI_39833, SEGI_41393, SEGI_41402
